EMBL GEMs Pseudoxanthomonas suwonensis J1: Transport, Inner Membrane
Organism: Pseudoxanthomonas suwonensis J1
121 reactions and 42 genes.
The model file names no subsystems; reactions are grouped by the subsystem or pathway that their identifiers have in BiGG, VMH, KEGG or MetaCyc, so a group may be only a fragment of its pathway.

reaction | equation | compartment | EC | gene rule | PMID
12DGR140tipp: 1,2 diacylglycerol transport via flipping (periplasm to cytoplasm, n-C14:0) | 1,2-Diacyl-sn-glycerol (ditetradecanoyl, n-C14:0) [periplasm] => 1,2-Diacyl-sn-glycerol (ditetradecanoyl, n-C14:0) [cytosol] | several | - | - | -
12DGR141tipp: 1,2 diacylglycerol transport via flipping (periplasm to cytoplasm, n-C14:1) | 1,2-Diacyl-sn-glycerol (ditetradec-7-enoyl, n-C14:1) [periplasm] => 1,2-Diacyl-sn-glycerol (ditetradec-7-enoyl, n-C14:1) [cytosol] | several | - | - | -
12PPDRtpp: (R)-Propane-1,2-diol facilitated transport (periplasm) | (R)-Propane-1,2-diol [periplasm] <=> (R)-Propane-1,2-diol [cytosol] | several | - | - | -
12PPDStpp: (S)-Propane-1,2-diol facilitated transport (periplasm) | (S)-Propane-1,2-diol [periplasm] <=> (S)-Propane-1,2-diol [cytosol] | several | - | WP_052633575.1 | -
2AGPE120tipp: 2-Acyl-sn-glycero-3-phosphoethanolamine (n-C12:0) transporter via facilitated diffusion (periplasm) | 2-Acyl-sn-glycero-3-phosphoethanolamine (n-C12:0) [periplasm] => 2-Acyl-sn-glycero-3-phosphoethanolamine (n-C12:0) [cytosol] | several | - | - | -
2AGPE140tipp: 2-Acyl-sn-glycero-3-phosphoethanolamine (n-C14:0) transporter via facilitated diffusion (periplasm) | 2-Acyl-sn-glycero-3-phosphoethanolamine (n-C14:0) [periplasm] => 2-Acyl-sn-glycero-3-phosphoethanolamine (n-C14:0) [cytosol] | several | - | - | -
2AGPE141tipp: 2-Acyl-sn-glycero-3-phosphoethanolamine (n-C14:1) transporter via facilitated diffusion (periplasm) | 2-Acyl-sn-glycero-3-phosphoethanolamine (n-C14:1) [periplasm] => 2-Acyl-sn-glycero-3-phosphoethanolamine (n-C14:1) [cytosol] | several | - | - | -
2AGPE160tipp: 2-Acyl-sn-glycero-3-phosphoethanolamine (n-C16:0) transporter via facilitated diffusion (periplasm) | 2-Acyl-sn-glycero-3-phosphoethanolamine (n-C16:0) [periplasm] => 2-Acyl-sn-glycero-3-phosphoethanolamine (n-C16:0) [cytosol] | several | - | - | -
2AGPE161tipp: 2-Acyl-sn-glycero-3-phosphoethanolamine (n-C16:1) transporter via facilitated diffusion (periplasm) | 2-Acyl-sn-glycero-3-phosphoethanolamine (n-C16:1) [periplasm] => 2-Acyl-sn-glycero-3-phosphoethanolamine (n-C16:1) [cytosol] | several | - | - | -
2AGPE180tipp: 2-Acyl-sn-glycero-3-phosphoethanolamine (n-C18:0) transporter via facilitated diffusion (periplasm) | 2-Acyl-sn-glycero-3-phosphoethanolamine (n-C18:0) [periplasm] => 2-Acyl-sn-glycero-3-phosphoethanolamine (n-C18:0) [cytosol] | several | - | - | -
2AGPE181tipp: 2-Acyl-sn-glycero-3-phosphoethanolamine (n-C18:1) transporter via facilitated diffusion (periplasm) | 2-Acyl-sn-glycero-3-phosphoethanolamine (n-C18:1) [periplasm] => 2-Acyl-sn-glycero-3-phosphoethanolamine (n-C18:1) [cytosol] | several | - | - | -
2AGPG120tipp: 2-Acyl-sn-glycero-3-phosphoglycerol (n-C12:0) transporter via facilitated diffusion (periplasm) | 2-Acyl-sn-glycero-3-phosphoglycerol (n-C12:0) [periplasm] => 2-Acyl-sn-glycero-3-phosphoglycerol (n-C12:0) [cytosol] | several | - | - | -
2AGPG140tipp: 2-Acyl-sn-glycero-3-phosphoglycerol (n-C14:0) transporter via facilitated diffusion (periplasm) | 2-Acyl-sn-glycero-3-phosphoglycerol (n-C14:0) [periplasm] => 2-Acyl-sn-glycero-3-phosphoglycerol (n-C14:0) [cytosol] | several | - | - | -
2AGPG141tipp: 2-Acyl-sn-glycero-3-phosphoglycerol (n-C14:1) transporter via facilitated diffusion (periplasm) | 2-Acyl-sn-glycero-3-phosphoglycerol (n-C14:1) [periplasm] => 2-Acyl-sn-glycero-3-phosphoglycerol (n-C14:1) [cytosol] | several | - | - | -
2AGPG160tipp: 2-Acyl-sn-glycero-3-phosphoglycerol (n-C16:0) transporter via facilitated diffusion (periplasm) | 2-Acyl-sn-glycero-3-phosphoglycerol (n-C16:0) [periplasm] => 2-Acyl-sn-glycero-3-phosphoglycerol (n-C16:0) [cytosol] | several | - | - | -
2AGPG161tipp: 2-Acyl-sn-glycero-3-phosphoglycerol (n-C16:1) transporter via facilitated diffusion (periplasm) | 2-Acyl-sn-glycero-3-phosphoglycerol (n-C16:1) [periplasm] => 2-Acyl-sn-glycero-3-phosphoglycerol (n-C16:1) [cytosol] | several | - | - | -
2AGPG180tipp: 2-Acyl-sn-glycero-3-phosphoglycerol (n-C18:0) transporter via facilitated diffusion (periplasm) | 2-Acyl-sn-glycero-3-phosphoglycerol (n-C18:0) [periplasm] => 2-Acyl-sn-glycero-3-phosphoglycerol (n-C18:0) [cytosol] | several | - | - | -
2AGPG181tipp: 2-Acyl-sn-glycero-3-phosphoglycerol (n-C18:1) transporter via facilitated diffusion (periplasm) | 2-Acyl-sn-glycero-3-phosphoglycerol (n-C18:1) [periplasm] => 2-Acyl-sn-glycero-3-phosphoglycerol (n-C18:1) [cytosol] | several | - | - | -
2DHGLCNkt_tpp: 2DHGLCNkt tpp | H+ [periplasm] + 2-Dehydro-D-gluconate [periplasm] => H+ [cytosol] + 2-Dehydro-D-gluconate [cytosol] | several | - | - | -
4HOXPACt2pp: 4 hydroxyphenylacetate transport in via proton symport periplasm | H+ [periplasm] + 4-Hydroxyphenylacetate [periplasm] => H+ [cytosol] + 4-Hydroxyphenylacetate [cytosol] | several | - | WP_052630451.1 | -
5DGLCNt2rpp: 5-Dehydro-D-gluconate transport via proton symport, reversible (periplasm) | 5-Dehydro-D-gluconate [periplasm] + H+ [periplasm] <=> 5-Dehydro-D-gluconate [cytosol] + H+ [cytosol] | several | - | WP_052631214.1 | -
ACt2rpp: Acetate reversible transport via proton symport (periplasm) | Acetate [periplasm] + H+ [periplasm] <=> Acetate [cytosol] + H+ [cytosol] | several | - | WP_052632757.1 | -
ACt4pp: Na+/Acetate symport (periplasm) | Acetate [periplasm] + Sodium [periplasm] <=> Acetate [cytosol] + Sodium [cytosol] | several | - | - | -
AKGt2rpp: 2-oxoglutarate reversible transport via symport (periplasm) | 2-Oxoglutarate [periplasm] + H+ [periplasm] <=> 2-Oxoglutarate [cytosol] + H+ [cytosol] | several | - | WP_052631337.1 or WP_052631933.1 | -
ARGAGMt7pp: Arginine/agmatine antiport (periplasm) | Agmatine [cytosol] + L-Arginine [periplasm] <=> L-Arginine [cytosol] + Agmatine [periplasm] | several | - | WP_052633370.1 | -
ARGORNt7pp: Arginine/ornithine antiporter (periplasm) | Ornithine [cytosol] + L-Arginine [periplasm] <=> L-Arginine [cytosol] + Ornithine [periplasm] | several | - | WP_052633759.1 | -
PTRCORNt7pp: Putrescine/ornithine antiporter (periplasm) | Ornithine [cytosol] + Putrescine [periplasm] <=> Putrescine [cytosol] + Ornithine [periplasm] | several | - | - | -
ASO3t8pp: Arsenite efflux via ATP hydrolysis (periplasm) | Arsenite [cytosol] + ATP [cytosol] + H2O [cytosol] => ADP [cytosol] + H+ [cytosol] + Phosphate [cytosol] + Arsenite [periplasm] | several | 3.6.3.16 | - | -
ASO4rt2rpp: Arsenate reversible transport via symport (periplasm) | H+ [periplasm] + Arsenate [periplasm] <=> Arsenate [cytosol] + H+ [cytosol] | several | - | WP_052633313.1 | -
ASPt2_2pp: Aspartate transport via proton symport (2 H) (periplasm) | L-Aspartate [periplasm] + 2 H+ [periplasm] => L-Aspartate [cytosol] + 2 H+ [cytosol] | several | - | WP_052632757.1 | -
ASPt2pp: L-aspartate transport in via proton symport (periplasm) | L-Aspartate [periplasm] + H+ [periplasm] => L-Aspartate [cytosol] + H+ [cytosol] | several | - | WP_052630675.1 | -
BUTt2rpp: Butyrate transport via proton symport, reversible (periplasm) | Butyrate (n-C4:0) [periplasm] + H+ [periplasm] <=> Butyrate (n-C4:0) [cytosol] + H+ [cytosol] | several | - | - | -
BZt1pp: Benzoate transport in via proton symport (periplasm) | H+ [periplasm] + Benzoate [periplasm] => H+ [cytosol] + Benzoate [cytosol] | several | - | WP_052632757.1 | -
CA2abcpp: Calcium transport via ABC system (periplasm) | ATP [cytosol] + H2O [cytosol] + Calcium [periplasm] => ADP [cytosol] + Calcium [cytosol] + H+ [cytosol] + Phosphate [cytosol] | several | 3.6.3.8 | WP_052633018.1 | -
CADVtpp: Lysine/Cadaverine antiporter (periplasm) | 1,5-Diaminopentane [cytosol] + H+ [periplasm] + L-Lysine [periplasm] => H+ [cytosol] + L-Lysine [cytosol] + 1,5-Diaminopentane [periplasm] | several | - | WP_052633370.1 | -
CELBpts: Cellobiose transport via PEPPyr PTS | Phosphoenolpyruvate [cytosol] + Cellobiose [extracellular space] => Pyruvate [cytosol] + 6pgg c [cytosol] | several | - | - | -
PYRt2rpp: Pyruvate reversible transport via proton symport (periplasm) | H+ [periplasm] + Pyruvate [periplasm] <=> H+ [cytosol] + Pyruvate [cytosol] | several | - | - | -
CGLYabcpp: L-Cysteinylglycine (Cys-Gly) transport via ABC system (periplasm) | ATP [cytosol] + H2O [cytosol] + Cys-Gly [periplasm] => ADP [cytosol] + Cys-Gly [cytosol] + H+ [cytosol] + Phosphate [cytosol] | several | - | - | -
CO2tpp: CO2 transporter via diffusion (periplasm) | CO2 [periplasm] <=> CO2 [cytosol] | several | - | none (spontaneous) | -
CRNabcpp: L-carnitine transport via ABC system (periplasm) | ATP [cytosol] + H2O [cytosol] + L-Carnitine [periplasm] => ADP [cytosol] + L-Carnitine [cytosol] + H+ [cytosol] + Phosphate [cytosol] | several | - | - | -
CRNt2rpp: L-carnitine outward transport (H+ antiport) | L-Carnitine [periplasm] + H+ [periplasm] <=> L-Carnitine [cytosol] + H+ [cytosol] | several | - | WP_052631337.1 | -
CRNDabcpp: D-carnitine transport via ABC system (periplasm) | ATP [cytosol] + H2O [cytosol] + D-Carnitine [periplasm] => ADP [cytosol] + D-Carnitine [cytosol] + H+ [cytosol] + Phosphate [cytosol] | several | - | - | -
CRNDt2rpp: D-carnitine outward transport (H+ antiport) | D-Carnitine [periplasm] + H+ [periplasm] <=> D-Carnitine [cytosol] + H+ [cytosol] | several | - | WP_052631337.1 | -
CRO4abcpp: Chromate transport via ABC system (periplasm) | ATP [cytosol] + H2O [cytosol] + Chromate [periplasm] => ADP [cytosol] + H+ [cytosol] + Phosphate [cytosol] + Chromate [cytosol] | several | - | WP_052630455.1 and WP_052630457.1 and WP_052633906.1 and WP_082112826.1 | -
DALAt2pp: D-alanine transport in via proton symport (periplasm) | D-Alanine [periplasm] + H+ [periplasm] => D-Alanine [cytosol] + H+ [cytosol] | several | - | - | -
ETOHtrpp: Ethanol reversible transport via diffusion (periplasm) | Ethanol [periplasm] <=> Ethanol [cytosol] | several | - | none (spontaneous) | -
FE2Gabcpp: Iron (II) transport via ABC system (GTP) (periplasm) | GTP [cytosol] + H2O [cytosol] + Fe2+ [periplasm] => Fe2+ [cytosol] + GDP [cytosol] + H+ [cytosol] + Phosphate [cytosol] | several | - | WP_052629909.1 | -
FE3Gabcpp: Iron (III) transport via ABC system (GTP) (periplasm) | GTP [cytosol] + H2O [cytosol] + Fe3+ [periplasm] => Fe3+ [cytosol] + GDP [cytosol] + H+ [cytosol] + Phosphate [cytosol] | several | - | WP_052629909.1 | -
FEENTERtpp: Enterochelin transport (secretion) | Enterochelin [cytosol] + H+ [periplasm] => H+ [cytosol] + Enterochelin [periplasm] | several | - | - | -
FUMt2_2pp: Fumarate transport via proton symport (2 H) (periplasm) | Fumarate [periplasm] + 2 H+ [periplasm] => Fumarate [cytosol] + 2 H+ [cytosol] | several | - | WP_052632757.1 | -
G3PEabcpp: Sn-glycerol-3-phosphoethanolamine transport via ABC system (periplasm) | ATP [cytosol] + H2O [cytosol] + Sn-Glycero-3-phosphoethanolamine [periplasm] => ADP [cytosol] + Sn-Glycero-3-phosphoethanolamine [cytosol] + H+ [cytosol] + Phosphate [cytosol] | several | - | - | -
GALCTNLt2pp: L-galactonate transport via proton symport (periplasm) | L-Galactonate [periplasm] + H+ [periplasm] => L-Galactonate [cytosol] + H+ [cytosol] | several | - | - | -
GALURt2rpp: D-galacturonate transport via proton symport, reversible (periplasm) | D-Galacturonate [periplasm] + H+ [periplasm] <=> D-Galacturonate [cytosol] + H+ [cytosol] | several | - | WP_052630443.1 or WP_052631203.1 | -
GLCNt2rpp: D-gluconate transport via proton symport, reversible (periplasm) | D-Gluconate [periplasm] + H+ [periplasm] <=> D-Gluconate [cytosol] + H+ [cytosol] | several | - | WP_052631214.1 or WP_052631978.1 | -
GLCt2pp: D-glucose transport in via proton symport (periplasm) | D-Glucose [periplasm] + H+ [periplasm] => D-Glucose [cytosol] + H+ [cytosol] | several | - | WP_052633170.1 | -
GLCURt2rpp: D-glucuronate transport via proton symport, reversible (periplasm) | D-Glucuronate [periplasm] + H+ [periplasm] <=> D-Glucuronate [cytosol] + H+ [cytosol] | several | - | WP_052630443.1 or WP_052631203.1 | -
GLUt2rpp: L-glutamate transport via proton symport, reversible (periplasm) | L-Glutamate [periplasm] + H+ [periplasm] <=> L-Glutamate [cytosol] + H+ [cytosol] | several | - | WP_052630675.1 | -
GLYC3Pabcpp: Sn-Glycerol 3-phosphate transport via ABC system (periplasm) | ATP [cytosol] + H2O [cytosol] + Glycerol 3-phosphate [periplasm] => ADP [cytosol] + Glycerol 3-phosphate [cytosol] + H+ [cytosol] + Phosphate [cytosol] | several | 3.6.3.20 | - | -
GTHRDabc2pp: Glutathione export via ABC system (cytoplasm to periplasm) | ATP [cytosol] + Reduced glutathione [cytosol] + H2O [cytosol] => ADP [cytosol] + H+ [cytosol] + Phosphate [cytosol] + Reduced glutathione [periplasm] | several | - | - | -
GUAtpp: Guanine transport via diffusion (periplasm) | Guanine [periplasm] <=> Guanine [cytosol] | several | - | - | -
H2Otpp: H2O transport via diffusion (periplasm) | H2O [periplasm] <=> H2O [cytosol] | several | - | WP_052629713.1 (can also be spontaneous) | -
H2tpp: Hydrogen transport diffusion (periplasm) | H2 [periplasm] <=> H2 [cytosol] | several | - | none (spontaneous) | -
HEXt2rpp: Hexanoate transport via proton symport, reversible (periplasm) | H+ [periplasm] + Hexanoate (n-C6:0) [periplasm] <=> H+ [cytosol] + Hexanoate (n-C6:0) [cytosol] | several | - | - | -
HYXNtpp: Hypoxanthine transport (periplasm) | Hypoxanthine [periplasm] <=> Hypoxanthine [cytosol] | several | - | - | -
IDONt2rpp: L-idonate transport via proton symport, reversible (periplasm) | H+ [periplasm] + L-Idonate [periplasm] <=> H+ [cytosol] + L-Idonate [cytosol] | several | 3.6.3 | WP_052631214.1 | -
ILEt2rpp: L-isoleucine reversible transport via proton symport (periplasm) | H+ [periplasm] + L-Isoleucine [periplasm] <=> H+ [cytosol] + L-Isoleucine [cytosol] | several | - | - | -
INOSTt4pp: Na+/myo-inositol symporter (periplasm) | Myo-Inositol [periplasm] + Sodium [periplasm] => Myo-Inositol [cytosol] + Sodium [cytosol] | several | - | WP_052631574.1 | -
K2L4Aabcpp: KDO(2)-lipid IV A transport via ABC system (periplasm) | ATP [cytosol] + H2O [cytosol] + KDO(2)-lipid IV(A) [cytosol] => ADP [cytosol] + H+ [cytosol] + Phosphate [cytosol] + KDO(2)-lipid IV(A) [periplasm] | several | - | WP_052629523.1 or WP_052629546.1 | -
LEUt2rpp: L-leucine reversible transport via proton symport (periplasm) | H+ [periplasm] + L-Leucine [periplasm] <=> H+ [cytosol] + L-Leucine [cytosol] | several | - | - | -
MALt2_2pp: Malate transport via proton symport (2 H) (periplasm) | 2 H+ [periplasm] + L-Malate [periplasm] => 2 H+ [cytosol] + L-Malate [cytosol] | several | - | WP_052632757.1 | -
MELIBt2pp: Melibiose transport in via symport (periplasm) | H+ [periplasm] + Melibiose [periplasm] => H+ [cytosol] + Melibiose [cytosol] | several | - | - | -
MEOHtrpp: Methanol reversible transport via diffusion (periplasm) | Methanol [periplasm] <=> Methanol [cytosol] | several | - | none (spontaneous) | -
NO3abcpp: Nitrate transport via ABC system (periplasm) | ATP [cytosol] + H2O [cytosol] + Nitrate [periplasm] => ADP [cytosol] + H+ [cytosol] + Nitrate [cytosol] + Phosphate [cytosol] | several | 3.6.3.26 | WP_052631178.1 and WP_082112880.1 | -
OXFOt4pp: Oxalate:Formate antiporter (periplasm) | Formate [cytosol] + Oxalate [periplasm] <=> Oxalate [cytosol] + Formate [periplasm] | several | - | - | -
PA120abcpp: Phosphatidate transport via ABC system (n-C12:0, periplasm) | ATP [cytosol] + H2O [cytosol] + 1,2-didodecanoyl-sn-glycerol 3-phosphate [cytosol] => ADP [cytosol] + H+ [cytosol] + Phosphate [cytosol] + 1,2-didodecanoyl-sn-glycerol 3-phosphate [periplasm] | several | - | WP_052629523.1 or WP_052629546.1 | -
PA140abcpp: Phosphatidate transport via ABC system (n-C14:0, periplasm) | ATP [cytosol] + H2O [cytosol] + 1,2-ditetradecanoyl-sn-glycerol 3-phosphate [cytosol] => ADP [cytosol] + H+ [cytosol] + Phosphate [cytosol] + 1,2-ditetradecanoyl-sn-glycerol 3-phosphate [periplasm] | several | - | WP_052629523.1 or WP_052629546.1 | -
PA141abcpp: Phosphatidate transport via ABC system (n-C14:1, periplasm) | ATP [cytosol] + H2O [cytosol] + 1,2-ditetradec-7-enoyl-sn-glycerol 3-phosphate [cytosol] => ADP [cytosol] + H+ [cytosol] + Phosphate [cytosol] + 1,2-ditetradec-7-enoyl-sn-glycerol 3-phosphate [periplasm] | several | - | WP_052629523.1 or WP_052629546.1 | -
PA160abcpp: Phosphatidate transport via ABC system (n-C16:0, periplasm) | ATP [cytosol] + H2O [cytosol] + 1,2-dihexadecanoyl-sn-glycerol 3-phosphate [cytosol] => ADP [cytosol] + H+ [cytosol] + Phosphate [cytosol] + 1,2-dihexadecanoyl-sn-glycerol 3-phosphate [periplasm] | several | - | WP_052629523.1 or WP_052629546.1 | -
PA161abcpp: Phosphatidate transport via ABC system (n-C16:1, periplasm) | ATP [cytosol] + H2O [cytosol] + 1,2-dihexadec-9-enoyl-sn-glycerol 3-phosphate [cytosol] => ADP [cytosol] + H+ [cytosol] + Phosphate [cytosol] + 1,2-dihexadec-9-enoyl-sn-glycerol 3-phosphate [periplasm] | several | - | WP_052629523.1 or WP_052629546.1 | -
PA180abcpp: Phosphatidate transport via ABC system (n-C18:0, periplasm) | ATP [cytosol] + H2O [cytosol] + 1,2-dioctadecanoyl-sn-glycerol 3-phosphate [cytosol] => ADP [cytosol] + H+ [cytosol] + Phosphate [cytosol] + 1,2-dioctadecanoyl-sn-glycerol 3-phosphate [periplasm] | several | - | WP_052629523.1 or WP_052629546.1 | -
PA181abcpp: Phosphatidate transport via ABC system (n-C18:1, periplasm) | ATP [cytosol] + H2O [cytosol] + 1,2-dioctadec-11-enoyl-sn-glycerol 3-phosphate [cytosol] => ADP [cytosol] + H+ [cytosol] + Phosphate [cytosol] + 1,2-dioctadec-11-enoyl-sn-glycerol 3-phosphate [periplasm] | several | - | WP_052629523.1 or WP_052629546.1 | -
PACt3: Phenylacetic acid transport via sodium symport MSF | Sodium [periplasm] + Phenylacetic acid [periplasm] <=> Sodium [cytosol] + Phenylacetic acid [cytosol] | several | - | - | -
PE120abcpp: Phosphatidylethanolamine transport via ABC system (n-C12:0, periplasm) | ATP [cytosol] + H2O [cytosol] + Phosphatidylethanolamine (didodecanoyl, n-C12:0) [cytosol] => ADP [cytosol] + H+ [cytosol] + Phosphate [cytosol] + Phosphatidylethanolamine (didodecanoyl, n-C12:0) [periplasm] | several | - | WP_052629523.1 or WP_052629546.1 or WP_052629792.1 | -
PE140abcpp: Phosphatidylethanolamine transport via ABC system (n-C14:0, periplasm) | ATP [cytosol] + H2O [cytosol] + Phosphatidylethanolamine (ditetradecanoyl, n-C14:0) [cytosol] => ADP [cytosol] + H+ [cytosol] + Phosphate [cytosol] + Phosphatidylethanolamine (ditetradecanoyl, n-C14:0) [periplasm] | several | - | WP_052629523.1 or WP_052629546.1 | -
PE141abcpp: Phosphatidylethanolamine transport via ABC system (n-C14:1, periplasm) | ATP [cytosol] + H2O [cytosol] + Phosphatidylethanolamine (ditetradec-7-enoyl, n-C14:1) [cytosol] => ADP [cytosol] + H+ [cytosol] + Phosphate [cytosol] + Phosphatidylethanolamine (ditetradec-7-enoyl, n-C14:1) [periplasm] | several | - | WP_052629523.1 or WP_052629546.1 | -
PE160abcpp: Phosphatidylethanolamine transport via ABC system (n-C16:0, periplasm) | ATP [cytosol] + H2O [cytosol] + Phosphatidylethanolamine (dihexadecanoyl, n-C16:0) [cytosol] => ADP [cytosol] + H+ [cytosol] + Phosphate [cytosol] + Phosphatidylethanolamine (dihexadecanoyl, n-C16:0) [periplasm] | several | - | WP_052629523.1 or WP_052629546.1 or WP_052629792.1 | -
PE161abcpp: Phosphatidylethanolamine transport via ABC system (n-C16:1, periplasm) | ATP [cytosol] + H2O [cytosol] + Phosphatidylethanolamine (dihexadec-9enoyl, n-C16:1) [cytosol] => ADP [cytosol] + H+ [cytosol] + Phosphate [cytosol] + Phosphatidylethanolamine (dihexadec-9enoyl, n-C16:1) [periplasm] | several | - | WP_052629523.1 or WP_052629546.1 or WP_052629792.1 | -
PE180abcpp: Phosphatidylethanolamine transport via ABC system (n-C18:0, periplasm) | ATP [cytosol] + H2O [cytosol] + Phosphatidylethanolamine (dioctadecanoyl, n-C18:0) [cytosol] => ADP [cytosol] + H+ [cytosol] + Phosphate [cytosol] + Phosphatidylethanolamine (dioctadecanoyl, n-C18:0) [periplasm] | several | - | WP_052629523.1 or WP_052629546.1 or WP_052629792.1 | -
PE181abcpp: Phosphatidylethanolamine transport via ABC system (n-C18:1, periplasm) | ATP [cytosol] + H2O [cytosol] + Phosphatidylethanolamine (dioctadec-11-enoyl, n-C18:1) [cytosol] => ADP [cytosol] + H+ [cytosol] + Phosphate [cytosol] + Phosphatidylethanolamine (dioctadec-11-enoyl, n-C18:1) [periplasm] | several | - | WP_052629523.1 or WP_052629546.1 or WP_052629792.1 | -
PG120abcpp: Phosphatidylglycerol transport via ABC system (n-C12:0, periplasm) | ATP [cytosol] + H2O [cytosol] + Phosphatidylglycerol (didodecanoyl, n-C12:0) [cytosol] => ADP [cytosol] + H+ [cytosol] + Phosphate [cytosol] + Phosphatidylglycerol (didodecanoyl, n-C12:0) [periplasm] | several | - | WP_052629523.1 or WP_052629546.1 | -
PG140abcpp: Phosphatidylglycerol transport via ABC system (n-C14:0, periplasm) | ATP [cytosol] + H2O [cytosol] + Phosphatidylglycerol (ditetradecanoyl, n-C14:0) [cytosol] => ADP [cytosol] + H+ [cytosol] + Phosphate [cytosol] + Phosphatidylglycerol (ditetradecanoyl, n-C14:0) [periplasm] | several | - | WP_052629523.1 or WP_052629546.1 | -
PG141abcpp: Phosphatidylglycerol transport via ABC system (n-C14:1, periplasm) | ATP [cytosol] + H2O [cytosol] + Phosphatidylglycerol (ditetradec-7-enoyl, n-C14:1) [cytosol] => ADP [cytosol] + H+ [cytosol] + Phosphate [cytosol] + Phosphatidylglycerol (ditetradec-7-enoyl, n-C14:1) [periplasm] | several | - | WP_052629523.1 or WP_052629546.1 | -
PG160abcpp: Phosphatidylglycerol transport via ABC system (n-C16:0, periplasm) | ATP [cytosol] + H2O [cytosol] + Phosphatidylglycerol (dihexadecanoyl, n-C16:0) [cytosol] => ADP [cytosol] + H+ [cytosol] + Phosphate [cytosol] + Phosphatidylglycerol (dihexadecanoyl, n-C16:0) [periplasm] | several | - | WP_052629523.1 or WP_052629546.1 | -
PG161abcpp: Phosphatidylglycerol transport via ABC system (n-C16:1, periplasm) | ATP [cytosol] + H2O [cytosol] + Phosphatidylglycerol (dihexadec-9-enoyl, n-C16:1) [cytosol] => ADP [cytosol] + H+ [cytosol] + Phosphate [cytosol] + Phosphatidylglycerol (dihexadec-9-enoyl, n-C16:1) [periplasm] | several | - | WP_052629523.1 or WP_052629546.1 | -
PG180abcpp: Phosphatidylglycerol transport via ABC system (n-C18:0, periplasm) | ATP [cytosol] + H2O [cytosol] + Phosphatidylglycerol (dioctadecanoyl, n-C18:0) [cytosol] => ADP [cytosol] + H+ [cytosol] + Phosphate [cytosol] + Phosphatidylglycerol (dioctadecanoyl, n-C18:0) [periplasm] | several | - | WP_052629523.1 or WP_052629546.1 | -
PG181abcpp: Phosphatidylglycerol transport via ABC system (n-C18:1, periplasm) | ATP [cytosol] + H2O [cytosol] + Phosphatidylglycerol (dioctadec-11-enoyl, n-C18:1) [cytosol] => ADP [cytosol] + H+ [cytosol] + Phosphate [cytosol] + Phosphatidylglycerol (dioctadec-11-enoyl, n-C18:1) [periplasm] | several | - | WP_052629523.1 or WP_052629546.1 | -
PGP120abcpp: Phosphatidylglycerophosphate transport via ABC system (n-C12:0, periplasm) | ATP [cytosol] + H2O [cytosol] + Phosphatidylglycerophosphate (didodecanoyl, n-C12:0) [cytosol] => ADP [cytosol] + H+ [cytosol] + Phosphate [cytosol] + Phosphatidylglycerophosphate (didodecanoyl, n-C12:0) [periplasm] | several | - | WP_052629523.1 or WP_052629546.1 or WP_052629792.1 | -
PGP140abcpp: Phosphatidylglycerophosphate transport via ABC system (n-C14:0, periplasm) | ATP [cytosol] + H2O [cytosol] + Phosphatidylglycerophosphate (ditetradecanoyl, n-C14:0) [cytosol] => ADP [cytosol] + H+ [cytosol] + Phosphate [cytosol] + Phosphatidylglycerophosphate (ditetradecanoyl, n-C14:0) [periplasm] | several | - | WP_052629523.1 or WP_052629546.1 | -
PGP141abcpp: Phosphatidylglycerophosphate transport via ABC system (n-C14:1, periplasm) | ATP [cytosol] + H2O [cytosol] + Phosphatidylglycerophosphate (ditetradec-7-enoyl, n-C14:1) [cytosol] => ADP [cytosol] + H+ [cytosol] + Phosphate [cytosol] + Phosphatidylglycerophosphate (ditetradec-7-enoyl, n-C14:1) [periplasm] | several | - | WP_052629523.1 or WP_052629546.1 | -
PGP160abcpp: Phosphatidylglycerophosphate transport via ABC system (n-C16:0, periplasm) | ATP [cytosol] + H2O [cytosol] + Phosphatidylglycerophosphate (dihexadecanoyl, n-C16:0) [cytosol] => ADP [cytosol] + H+ [cytosol] + Phosphate [cytosol] + Phosphatidylglycerophosphate (dihexadecanoyl, n-C16:0) [periplasm] | several | - | WP_052629523.1 or WP_052629546.1 or WP_052629792.1 | -
PGP161abcpp: Phosphatidylglycerophosphate transport via ABC system (n-C16:1, periplasm) | ATP [cytosol] + H2O [cytosol] + Phosphatidylglycerophosphate (dihexadec-9-enoyl, n-C16:1) [cytosol] => ADP [cytosol] + H+ [cytosol] + Phosphate [cytosol] + Phosphatidylglycerophosphate (dihexadec-9-enoyl, n-C16:1) [periplasm] | several | - | WP_052629523.1 or WP_052629546.1 or WP_052629792.1 | -
PGP180abcpp: Phosphatidylglycerophosphate transport via ABC system (n-C18:0, periplasm) | ATP [cytosol] + H2O [cytosol] + Phosphatidylglycerophosphate (dioctadecanoyl, n-C18:0) [cytosol] => ADP [cytosol] + H+ [cytosol] + Phosphate [cytosol] + Phosphatidylglycerophosphate (dioctadecanoyl, n-C18:0) [periplasm] | several | - | WP_052629523.1 or WP_052629546.1 or WP_052629792.1 | -
PGP181abcpp: Phosphatidylglycerophosphate transport via ABC system (n-C18:1, periplasm) | ATP [cytosol] + H2O [cytosol] + Phosphatidylglycerophosphate (dioctadec-11-enoyl, n-C18:1) [cytosol] => ADP [cytosol] + H+ [cytosol] + Phosphate [cytosol] + Phosphatidylglycerophosphate (dioctadec-11-enoyl, n-C18:1) [periplasm] | several | - | WP_052629523.1 or WP_052629546.1 or WP_052629792.1 | -
PIt7ipp: Phosphate transport in via three Na+ symporter (periplasm) | 3 Sodium [periplasm] + Phosphate [periplasm] => 3 Sodium [cytosol] + Phosphate [cytosol] | several | - | WP_052631723.1 | -
PPA_1pp: Inorganic diphosphatase (one proton translocation) (periplasm) | H2O [cytosol] + Diphosphate [cytosol] => 2 Phosphate [cytosol] + H+ [periplasm] | several | 3.6.1.1 | WP_052631028.1 | -
PPAt4pp: Na+/Propionate symporter (periplasm) | Sodium [periplasm] + Propionate (n-C3:0) [periplasm] => Sodium [cytosol] + Propionate (n-C3:0) [cytosol] | several | - | WP_052631714.1 | -
PROt2rpp: L-proline reversible transport via proton symport (periplasm) | H+ [periplasm] + L-Proline [periplasm] <=> H+ [cytosol] + L-Proline [cytosol] | several | - | WP_052631337.1 | -
PROt4pp: Na+/Proline-L symporter (periplasm) | Sodium [periplasm] + L-Proline [periplasm] => Sodium [cytosol] + L-Proline [cytosol] | several | - | WP_052631714.1 | -
PTRCabcpp: Putrescine transport via ABC system (periplasm) | ATP [cytosol] + H2O [cytosol] + Putrescine [periplasm] => ADP [cytosol] + H+ [cytosol] + Phosphate [cytosol] + Putrescine [cytosol] | several | 3.6.3.31 | (WP_052630042.1 and WP_052630044.1 and WP_052630046.1 and WP_052630052.1) or (WP_052630042.1 and WP_052630044.1 and WP_052630046.1 and WP_082112805.1) or (WP_052630042.1 and WP_052630044.1 and WP_052632054.1 and WP_082112805.1) | -
SALCHS4abcpp: Salmochelin S4 transport via ABC system periplasm | ATP [cytosol] + H2O [cytosol] + Salmochelin-S4 [cytosol] => ADP [cytosol] + H+ [cytosol] + Phosphate [cytosol] + Salmochelin-S4 [periplasm] | several | - | - | -
SO3abcpp: Sulfite transport via ABC system (periplasm) | ATP [cytosol] + H2O [cytosol] + Sulfite [periplasm] => ADP [cytosol] + H+ [cytosol] + Phosphate [cytosol] + Sulfite [cytosol] | several | - | WP_052630455.1 and WP_052630457.1 and WP_052633906.1 and WP_082112826.1 | -
SUCCt2_2pp: Succinate transport via proton symport (2 H) (periplasm) | 2 H+ [periplasm] + Succinate [periplasm] => 2 H+ [cytosol] + Succinate [cytosol] | several | - | WP_052632757.1 | -
TARTRDtpp: D Tartrate facilitated transport periplasm | D-tartrate [periplasm] <=> D-tartrate [cytosol] | several | - | - | -
TOLtpp: Toluene transport via diffusion | Toluene [periplasm] <=> Toluene [cytosol] | several | - | - | -
TYRt2rpp: L-tyrosine reversible transport via proton symport (periplasm) | H+ [periplasm] + L-Tyrosine [periplasm] <=> H+ [cytosol] + L-Tyrosine [cytosol] | several | - | WP_052633367.1 | -
UHBZ1t_pp: UHBZ1t LPAREN pp RPAREN | H+ [periplasm] + 4-Hydroxybenzoate [periplasm] <=> 4-Hydroxybenzoate [cytosol] + H+ [cytosol] | several | - | - | -
VALt2rpp: L-valine reversible transport via proton symport (periplasm) | H+ [periplasm] + L-Valine [periplasm] <=> H+ [cytosol] + L-Valine [cytosol] | several | - | - | -
DARBt2rpp: D-arabinose transport via proton symport (periplasm) | H+ [periplasm] + D Arabinose [periplasm] => H+ [cytosol] + D Arabinose [cytosol] | several | - | WP_052632433.1 | -
DARBt3ipp: D-arabinose transport via proton antiport (periplasm) | H+ [periplasm] + D Arabinose [cytosol] => H+ [cytosol] + D Arabinose [periplasm] | several | - | WP_052631220.1 | -
INDOLEt2pp: Indole transport via proton symport, irreversible (periplasm) | H+ [cytosol] + Indole [cytosol] => H+ [periplasm] + Indole [periplasm] | several | - | WP_052629421.1 or (WP_052629421.1 and WP_052629423.1) or (WP_052629421.1 and WP_052629423.1 and WP_052631090.1) | -
INDOLEt2rpp: Indole transport via proton symport, reversible (periplasm) | H+ [periplasm] + Indole [periplasm] <=> H+ [cytosol] + Indole [cytosol] | several | - | - | -

Genes: WP_052633575.1, WP_052630451.1, WP_052631214.1, WP_052632757.1, WP_052631337.1, WP_052631933.1, WP_052633370.1, WP_052633759.1, WP_052633313.1, WP_052630675.1, WP_052633018.1, WP_052630455.1, WP_052630457.1, WP_052633906.1, WP_082112826.1, WP_052632433.1, WP_052631220.1, WP_052629909.1, WP_052630443.1, WP_052631203.1, WP_052631978.1, WP_052633170.1, WP_052629713.1, WP_052629421.1, WP_052629423.1, WP_052631090.1, WP_052631574.1, WP_052629523.1, WP_052629546.1, WP_052631178.1, WP_082112880.1, WP_052629792.1, WP_052631723.1, WP_052631028.1, WP_052631714.1, WP_052630042.1, WP_052630044.1, WP_052630046.1, WP_052630052.1, WP_082112805.1, WP_052632054.1, WP_052633367.1